Organism: Gossypium mustelinum. Proteins placed by automatic annotation (unreviewed entries).

Other members. Genes: E1A91_D11G020800v1 (A0A5D2SM51), E1A91_D09G240500v1 (A0A5D2TQM1), E1A91_D07G169700v1 (A0A5D2U941), E1A91_A11G021400v1 (A0A5D2X1M7), E1A91_A11G086700v1 (A0A5D2X412), E1A91_A09G231400v1 (A0A5D2Y1Q1), E1A91_A07G162300v1 (A0A5D2YM56)

Pathway: polypeptide chain elongation (protein biosynthesis) in Gossypium mustelinum.
